MAPK signaling pathway - fly - Anthonomus grandis grandis (boll weevil)
KEGG pathway agrg04013
Organism: Anthonomus grandis grandis (boll weevil) (Eukaryotes > Animals > Insects > Coleoptera)
The steps and any description are KEGG's general ones. This genome's genes are matched to them by orthology.
Only part of this genome's gene assignments is listed here.
Class: Environmental Information Processing > Signal transduction

Interactions and regulation (reference wiring, genes placed by orthology):
- vap inhibits Ras85D.
- Ras85D activates 126742783 [BRAF].
- 126742783 [BRAF] binds 14-3-3zeta.
- 126742783 [BRAF] phosphorylates Dsor1.
- Dsor1 phosphorylates rl.
- rl inhibits cic and 126738592 [ETV6_7] by phosphorylation.
- rl phosphorylates pnt.
- pnt induces expression of pros.
- cic represses expression of 126742491 [HKB].
- 126738592 [ETV6_7] represses expression of pros.
- 126749069 [KRN] activates Egfr.
- Egfr activates 126748172 [SHC1].
- 126748172 [SHC1] activates Sos.
- Sos activates Ras85D.
- sev activates drk and csw.
- drk activates Sos.
- csw activates drk.
- RasGAP1 inhibits Ras85D.
- mts dephosphorylates ksr and 126742783 [BRAF].
- ksr binds 14-3-3zeta.
- 126735495 [IPO7] activates rl.
- edl inhibits pnt and 126738592 [ETV6_7].
- 126741918 [XPO1] inhibits 126738592 [ETV6_7].
- 126735479 [SIAH1]/126749049 [SIAH1] binds ebi.
- 126735479 [SIAH1]/126749049 [SIAH1] activates eff.
- eff inhibits Ttk by ubiquitination.
- wgn activates 126741656 [TRAF6].
- 126741656 [TRAF6] binds Tak1.
- Tak1 phosphorylates 126743363 [MAP2K7] and Mkk4.
- Mkk4 phosphorylates bsk.
- bsk phosphorylates Jra.
- bsk inhibits 126738592 [ETV6_7] by phosphorylation.
- 126738592 [ETV6_7] represses expression of chic and 126748324 [DUSP10].
- 126748324 [DUSP10] inhibits bsk by dephosphorylation.
- 126743363 [MAP2K7] phosphorylates bsk.
- Rac1 activates msn.
- msn phosphorylates Tak1.
- msn binds 126741656 [TRAF6].
- alph inhibits Tak1 by dephosphorylation.
- Cka binds bsk, 126743363 [MAP2K7] and Jra.
- Jra induces expression of chic and 126748324 [DUSP10].
- CYLD activates 126741656 [TRAF6].
- Mekk1 phosphorylates lic.
- lic phosphorylates 126748759 [P38].
- 126748759 [P38] phosphorylates Mef2.
- 126748759 [P38] indirectly induces expression of bi.
- Mef2 induces expression of Sod2.
- Ask1 phosphorylates lic.
- Tak1 phosphorylates lic.
- tkv acts indirectly on 126748759 [P38].

Genes:
- 126749207: protein giant-lens (argos) [K02104]
- pnt (126743349): C-ets-1 [K02678]
- Sos (126746305): son of sevenless [K03099]
- 126741656: TNF receptor-associated factor 6-like [K03175; EC 2.3.2.27]
- 126738592: ETS translocation variant 6/7 [K03211]
- vap (126734119): Ras GTPase-activating protein 1 [K04352]
- Egfr (126744981): epidermal growth factor receptor isoform X1 [K04361; EC 2.7.10.1]
- drk (126737119): growth factor receptor-bound protein 2 [K04364]
- 126742783: raf homolog serine/threonine-protein kinase Raf [K04365; EC 2.7.11.1]
- Dsor1 (126748510): dual specificity mitogen-activated protein kinase kinase dSOR1 [K04368; EC 2.7.12.2]
- rl (126741857): mitogen-activated protein kinase ERK-A [K04371; EC 2.7.11.24]
- mts (126737567): serine/threonine-protein phosphatase 2A catalytic subunit beta isoform [K04382; EC 3.1.3.16]
- Rac1 (126739240): ras-related protein Rac1 [K04392]
- Ask1 (126742616): mitogen-activated protein kinase kinase kinase 15 isoform X1 [K04426; EC 2.7.11.25]
- Tak1 (126735789): mitogen-activated protein kinase kinase kinase 7 [K04427; EC 2.7.11.25]
- Mekk1 (126747969): mitogen-activated protein kinase kinase kinase 4 isoform X1 [K04428; EC 2.7.11.25]
- Mkk4 (126737213): dual specificity mitogen-activated protein kinase kinase 4 isoform X1 [K04430; EC 2.7.12.2]
- 126743363: dual specificity mitogen-activated protein kinase kinase 7-like isoform X1 [K04431; EC 2.7.12.2]
- lic (126740359): dual specificity mitogen-activated protein kinase kinase 6 [K04432; EC 2.7.12.2]
- bsk (126746689): stress-activated protein kinase JNK isoform X1 [K04440; EC 2.7.11.24]
- 126748759: mitogen-activated protein kinase p38b-like [K04441; EC 2.7.11.24]
- Jra (126734866): transcription factor AP-1 [K04448]
- alph (126739133): protein phosphatase 1A [K04461; EC 3.1.3.16]
- 126735479: uncharacterized protein LOC126735479 [K04506; EC 2.3.2.27]
- 126749049: E3 ubiquitin-protein ligase SIAH1A-like [K04506; EC 2.3.2.27]
- ebi (126743669): F-box-like\/WD repeat-containing protein TBL1XR1 [K04508]
- Sod2 (126744993): superoxide dismutase [Mn], mitochondrial [K04564; EC 1.15.1.1]
- sev (126745057): proto-oncogene tyrosine-protein kinase ROS isoform X1 [K05088; EC 2.7.10.1]
- 126739356: tyrosine-protein kinase Src64B-like isoform X1 [K05704; EC 2.7.10.2]
- 126739362: tyrosine-protein kinase Src64B-like [K05704; EC 2.7.10.2]
- Src64B (126740022): tyrosine-protein kinase Src64B isoform X1 [K05704; EC 2.7.10.2]
- chic (126746000): profilin [K05759]
- 126748172: SHC-transforming protein 1 [K06279]
- eff (126748360): ubiquitin-conjugating enzyme E2-17 kDa [K06689; EC 2.3.2.23]
- csw (126740992): tyrosine-protein phosphatase non-receptor type 11 isoform X1 [K07293; EC 3.1.3.48]
- Btk29A (126738144): tyrosine-protein kinase Btk29A isoform X1 [K07364; EC 2.7.10.2]
- Ras85D (126749705): GTPase KRas [K07827]
- CYLD (126735767): ubiquitin carboxyl-terminal hydrolase CYLD isoform X1 [K08601; EC 3.4.19.12]
- msn (126745987): mitogen-activated protein kinase kinase kinase kinase 4 isoform X1 [K08840; EC 2.7.11.1]
- 126739337: tyrosine-protein kinase Src42A-like [K08892; EC 2.7.10.2]
- Ttk (126740811): tramtrack [K09237]
- Mef2 (126748785): MADS-box transcription enhancer factor 2A [K09260]
- bi (126738409): T-box protein 2 [K10176]
- tsl (126737226): torso-like protein [K12377]
- 126742491: huckebein [K12379]
- RasGAP1 (126745590): Ras GTPase-activating protein 3 [K12380]
- 126735493: dual oxidase isoform X1 [K13411; EC 1.6.3.1, 1.11.1.-]
- tkv (126737170): bone morphogenetic protein receptor type-1B isoform X1 [K13578; EC 2.7.11.30]
- 126741918: exportin-1 [K14290]
- 14-3-3zeta (126748528): 14-3-3 protein beta/theta/zeta [K16197]
- wgn (126737130): wengen [K16679]
- 126749069: keren [K16691]
- Cka (126739369): striatin 1/3/4 [K17608]
- ksr (126740539): kinase suppressor of Ras 2 isoform X1 [K18529; EC 2.7.11.1]
- pros (126736637): prospero homeobox 1 [K20211]
- 126748324: dual specificity protein phosphatase 10-like isoform X1 [K20216; EC 3.1.3.16, 3.1.3.48]
- 126735495: importin-7 [K20223]
- cic (126748707): capicua transcriptional repressor [K20225]
- edl (126740667): ETS-domain lacking [K20232]
- 126745121: sterile alpha motif domain-containing protein 10/12 [K28209]
